Biotin metabolism in unclassified Prevotellaceae (metagenomic species pangenome msp_0470)
Subsystem of Gut microbiome atlas model msp_0470, a genome-scale metabolic model of unclassified Prevotellaceae (metagenomic species pangenome msp_0470). It holds 5 reactions.
The model file names no subsystems; reactions are grouped by the subsystem or pathway that their identifiers have in BiGG, VMH, KEGG or MetaCyc, so a group may be only a fragment of its pathway.

1. Biotin:CoA ligase (AMP-forming) (rxn00792), EC 6.2.1.11, 6.3.4.9, 6.3.4.10, 6.3.4.11, 6.3.4.15
   PPi + Biotinyl-5-AMP → ATP + H+ + BIOT  (cytosol)

2. 7,8-Diaminononanoate:carbon-dioxide cyclo-ligase (rxn02277), EC 6.3.3.3
   ATP + CO2 + 7-8-Diaminononanoate → ADP + Phosphate + 3 H+ + Dethiobiotin  (cytosol)

3. 6-Carboxyhexanoyl-CoA:L-alanine C-carboxyhexanoyltransferase (rxn02297), EC 2.3.1.47
   L-Alanine + H+ + Pimeloyl-CoA → CoA + CO2 + 8-Amino-7-oxononanoate  (cytosol)

4. S-Adenosyl-L-methionine:8-amino-7-oxononanoate aminotransferase (rxn02312), EC 2.6.1.62
   7-8-Diaminononanoate + S-Adenosyl-4-methylthio-2-oxobutanoate → S-Adenosyl-L-methionine + 8-Amino-7-oxononanoate  (cytosol)

5. Biotinyl-5'-AMP:apo-[carboxylase] ligase (AMP-forming) (rxn06864), EC 6.3.4.9, 6.3.4.10, 6.3.4.11, 6.3.4.15
   Biotinyl-5-AMP + Apo-[carboxylase] → AMP + Holo-[carboxylase]  (cytosol)